IGF1R
Organism: Gallus gallus

Ligands in cell-cell communication lists:
GPC3: listed by ConnectomeDB2025; inferred from the human pair; PMID 18413366
IGF1 (Insulin-like growth factor 1): listed by ConnectomeDB2025; inferred from the human pair; PMID 1852007
IGF2 (Insulin-like growth factor 2): listed by ConnectomeDB2025; inferred from the human pair; PMID 35304516
IGFBP7: listed by ConnectomeDB2025; inferred from the human pair; PMID 23250396
INS (Insulin): listed by ConnectomeDB2025; inferred from the human pair; PMID 1851182